tRNA modification in Xylophilus rhododendri KACC 21265

Genome GCF_009906855.1 (Betaproteobacteria); 37 of 67 orthologous groups present.

- DusA, tRNA-dihydrouridine synthase (COG0042; EC 1.3.1.91): GT347_RS04085 (WP_229722672.1, 339 aa), GT347_RS09945 (WP_160551805.1, 351 aa), GT347_RS21430 (WP_160554123.1, 320 aa)
- MiaA, tRNA A37 N6-isopentenylltransferase MiaA (COG0324; EC 2.5.1.75): GT347_RS04615 (WP_160550842.1, 342 aa)
- MiaB, tRNA A37 methylthiotransferase MiaB (COG0621; EC 2.8.4.3): GT347_RS02695 (WP_160550506.1, 468 aa), GT347_RS18695 (WP_160553641.1, 450 aa)
- TsaB, tRNA A37 threonylcarbamoyladenosine modification protein TsaB (COG1214): GT347_RS13500 (WP_160552541.1, 248 aa)
- TsaC, tRNA A37 threonylcarbamoyladenosine synthetase subunit TsaC/SUA5/YrdC (COG0009; EC 2.7.7.87): GT347_RS06115 (WP_160551117.1, 213 aa), GT347_RS13515 (WP_160552547.1, 336 aa)
- TsaD, tRNA A37 threonylcarbamoyltransferase TsaD (COG0533; EC 2.3.1.234): GT347_RS26135 (WP_160554969.1, 347 aa)
- TsaE, tRNA A37 threonylcarbamoyladenosine biosynthesis protein TsaE (COG0802): GT347_RS04585 (WP_229722687.1, 178 aa)
- TcdA, tRNA A37 threonylcarbamoyladenosine dehydratase (COG1179): GT347_RS03345 (WP_160555199.1, 249 aa)
- TrmB, tRNA G46 N7-methylase TrmB (COG0220; EC 2.1.1.33): GT347_RS24275 (WP_160554637.1, 254 aa)
- TrmD, tRNA G37 N-methylase TrmD (COG0336; EC 2.1.1.228): GT347_RS21300 (WP_160554103.1, 235 aa)
- MnmC, tRNA U34 5-methylaminomethyl-2-thiouridine-forming methyltransferase MnmC (COG4121; EC 2.1.1.61): GT347_RS00345 (WP_160550098.1, 579 aa)
- MnmE, tRNA U34 5-carboxymethylaminomethyl modifying GTPase MnmE/TrmE (COG0486): GT347_RS12980 (WP_160552365.1, 470 aa)
- PcnB, tRNA nucleotidyltransferase/poly(A) polymerase (COG0617; EC 2.7.7.72): GT347_RS04810 (WP_160550880.1, 564 aa), GT347_RS17195 (WP_160553366.1, 414 aa)
- QueA, S-adenosylmethionine:tRNA-ribosyltransferase-isomerase (queuine synthetase) (COG0809; EC 2.4.99.17): GT347_RS15140 (WP_160552976.1, 351 aa)
- QueC, 7-cyano-7-deazaguanine synthase (queuosine biosynthesis) (COG0603; EC 6.3.4.20): GT347_RS07520 (WP_160551371.1, 252 aa)
- QueD, 6-pyruvoyl-tetrahydropterin synthase (COG0720; EC 4.1.2.50): GT347_RS07560 (WP_160551378.1, 129 aa)
- QueE, 7-carboxy-7-deazaguanine synthase NrdG/QueE (COG0602; EC:4.3.99.3): GT347_RS07565 (WP_160551379.1, 220 aa)
- QueFC, NADPH-dependent 7-cyano-7-deazaguanine reductase QueF, C-terminal domain (COG0780; EC 1.7.1.13): GT347_RS08650 (WP_160551575.1, 289 aa)
- QueG, Epoxyqueuosine reductase QueG (queuosine biosynthesis) (COG1600; EC 1.17.99.6): GT347_RS04580 (WP_229722685.1, 365 aa)
- SelU, tRNA 2-selenouridine synthase SelU, contains rhodanese domain (COG2603; EC 2.5.1.-): GT347_RS03280 (WP_160550609.1, 358 aa)
- SpoU, tRNA G18 (ribose-2'-O)-methylase SpoU (COG0566; EC 2.1.1.34): GT347_RS02585 (WP_160550488.1, 256 aa), GT347_RS26300 (WP_160554999.1, 250 aa)
- TadA, tRNA(Arg) A34 adenosine deaminase TadA (COG0590; EC 3.5.4.33): GT347_RS21075 (WP_160554063.1, 154 aa), GT347_RS26605 (WP_229722550.1, 363 aa)
- RluF, tRNA(Tyr)-35 pseudouridylate synthase RluF (COG1187): GT347_RS05835 (WP_160551070.1, 190 aa), GT347_RS07690 (WP_160551404.1, 250 aa), GT347_RS10745 (WP_160551946.1, 275 aa), GT347_RS19440 (WP_160553771.1, 250 aa), GT347_RS23930 (WP_195812368.1, 427 aa)
- Tgt, Queuine/archaeosine tRNA-ribosyltransferase (COG0343; EC 2.4.2.29): GT347_RS15130 (WP_160552974.1, 390 aa)
- TilS, tRNA(Ile)-lysidine synthase TilS/MesJ or tRNA-C32 2-thiocytidine synthase TtcA (COG0037; EC 6.3.4.19;EC 2.8.1.-): GT347_RS01375 (WP_160550276.1, 329 aa), GT347_RS10595 (WP_160551919.1, 312 aa)
- Trm4, tRNA-C34 or C48 C5-methylase Trm4/Trm9 (COG0144; EC:2.1.1.229;EC 2.1.1.-): GT347_RS11825 (WP_160552142.1, 462 aa), GT347_RS21185 (WP_160554083.1, 425 aa)
- Trm7, tRNA-C32/G34 (ribose-2'-O)-methylase Trm7 (COG0293; EC 2.1.1.205): GT347_RS02545 (WP_160550480.1, 221 aa)
- TrmA, tRNA/tmRNA/rRNA uracil-C5-methylase, TrmA/RlmC/RlmD family (COG2265; EC 2.1.1.35;EC 2.1.1.189;EC 2.1.1.190): GT347_RS03505 (WP_160550643.1, 516 aa)
- TrmJ, tRNA-C32,U32 (ribose-2'-O)-methylase TrmJ or a related methyltransferase (COG0565; EC 2.1.1.200): GT347_RS25940 (WP_160554933.1, 256 aa)
- Dcm, tRNA-C38 C5-methylase DNMT2/TRDMT1 (COG0270; EC 2.1.1.204): GT347_RS20085 (WP_160553885.1, 709 aa)
- CmoM, tRNA-U34 5-carboxymethoxyuridine methylase CmoM (COG2227; EC:2.1.1.-): GT347_RS12935 (WP_160552355.1, 196 aa), GT347_RS19425 (WP_160553769.1, 241 aa)
- TapT, tRNA-U47 aminocarboxypropyltransferase TapT (COG1187; EC:2.5.1.25): GT347_RS05835 (WP_160551070.1, 190 aa), GT347_RS07690 (WP_160551404.1, 250 aa), GT347_RS10745 (WP_160551946.1, 275 aa), GT347_RS19440 (WP_160553771.1, 250 aa), GT347_RS23930 (WP_195812368.1, 427 aa)
- TrmL, tRNA(Leu) C34 or U34 (ribose-2'-O)-methylase TrmL, contains SPOUT domain (COG0219; EC 2.1.1.207): GT347_RS16280 (WP_160553211.1, 160 aa)
- TrmO, tRNA (Thr-GGU) A37 N6-methylase (COG1720; EC 2.1.1.-): GT347_RS08870 (WP_160551613.1, 165 aa)
- Trm14, tRNA-G6 N2-methylase Trm14 (COG0116; EC 2.1.1.256): GT347_RS12100 (WP_160552187.1, 415 aa)
- TruA, tRNA-U38,U39,U40 pseudouridine synthase TruA (COG0101; EC 5.4.99.12): GT347_RS23705 (WP_160554532.1, 265 aa)
- TruB, tRNA-U55 pseudouridine synthase TruB (COG0130; EC 5.4.99.25): GT347_RS01675 (WP_160550330.1, 332 aa)
Not found in this genome: MiaE (COG4445), Bud32 (COG3642), Pcc1 (COG2892), Trm11 (COG1041), MnmA (COG0482), MnmG (COG0445), CCA1 (COG1746), Cgi121 (COG1617), Gcd14 (COG2519), Pus10 (COG1258), SEN2 (COG1676), Tan1 (COG1818), Thg1 (COG4021), TiaS (COG1571), TmcA (COG1444), TmcAL (COG1323), Trl1 (COG5324), Trm5 (COG2520), TrmFO (COG1206), CmoB (COG0500), TrmK (COG2384), TrmN6 (COG4123), TrmR (COG4122), TrmY (COG1901), Trm1 (COG1867), Trm10 (COG2419), TruD (COG0585), Tyw1 (COG0731), Tyw3 (COG1590),  (COG2117)
